Organism: Mus musculus (translated from human by orthology)

Regulation collected from pathway and interaction resources:
Kir3dl1 acts on [this gene product] [Cellinker; PMID 32589946]
Kir3dl2 acts on [this gene product] [Cellinker; PMID 32589946]

Target: Treml1
Identifier: Q8K558
Protein name: Trem-like transcript 1 protein